One subsystem of AGORA2 Pseudomonas alcaliphila 34, a genome-scale metabolic model of Pseudomonas alcaliphila 34, version 2.01: 12 reactions and 28 genes.
Reactions are grouped by the subsystem they have in other AGORA2 strains.

1. L-alanine dehydrogenase, EC 1.4.1.1
   L-alanine + H2O + NAD+ → H+ + NADH + Ammonium + Pyruvate  (cytoplasm)
   Genes: 1248438.3.3987.peg

2. ala-L[c]:3-oxopropanoate aminotransferase, EC 2.6.1.18
   2-methyl-3-oxopropanoate + L-alanine ⇌ (S)-3-aminoisobutyric acid + Pyruvate  (cytoplasm)
   Genes: g.25866.CDS.2216 or g.25866.CDS.597 or g.25866.CDS.3514
   MetaNetX MNXR6030

3. Alanine Racemase, EC 5.1.1.1
   L-alanine ⇌ D-alanine  (cytoplasm)
   Genes: 1248438.3.3779.peg or 1248438.3.4209.peg
   Rhea 20252; KEGG R00401; MetaNetX MNXR95693

4. D-alanine--D-alanine ligase (EC 6.3.2.4)
   2 D-alanine + ATP → ADP + D-Alanyl-D-alanine + H+ + phosphate  (cytoplasm)
   MetaNetX MNXR614

5. D-Amino acid dehydrogenase, EC 1.4.99.1
   D-alanine + FAD + H2O → FADH2 + Ammonium + Pyruvate  (cytoplasm)
   Genes: g.25866.CDS.3805
   MetaNetX MNXR82105

6. N-Acetyl-L-Aspartate Amidohydrolase, EC 3.5.1.15
   N-acetyl-L-aspartate(2-) + H2O → Acetate + L-aspartate  (cytoplasm)
   Genes: g.25866.CDS.3915
   MetaNetX MNXR101806

7. Argininosuccinate Synthase, EC 6.3.4.5
   L-aspartate + ATP + L-citrulline → AMP + N(omega)-(L-Arginino)succinate + H+ + Diphosphate  (cytoplasm)
   Genes: 1248438.3.3298_23.peg
   Rhea 10935; KEGG R01954; MetaNetX MNXR95949

8. Argininosuccinate Lyase, EC 4.3.2.1
   N(omega)-(L-Arginino)succinate ⇌ L-arginine + Fumarate  (cytoplasm)
   Genes: 1248438.3.2503_25.peg or 1248438.3.3814_26.peg
   Rhea 24023; KEGG R01086; MetaNetX MNXR95948

9. Asparagine Synthase (Glutamine-Hydrolysing), EC 6.3.5.4
   L-aspartate + ATP + L-glutamine + H2O → AMP + L-asparagine + L-glutamate + H+ + Diphosphate  (cytoplasm)
   Genes: 1248438.3.1901_11.peg or 1248438.3.4590_11.peg
   Rhea 12231; KEGG R00578; MetaNetX MNXR96059

10. L-Asparagine Amidohydrolase / Cyanoamino Acid Metabolism / Nitrogen Metabolism Ec:3.5.1.1 Ec:3.5.1.38
   L-asparagine + H2O → L-aspartate + Ammonium  (cytoplasm)
   Genes: 1248438.3.1759_15.peg
   MetaNetX MNXR81754

11. L-aspartase, EC 4.3.1.1
   L-aspartate → Fumarate + Ammonium  (cytoplasm)
   Genes: 1248438.3.peg.2989
   Rhea 16604; KEGG R00490; MetaNetX MNXR96099

12. Aspartate Transaminase, EC 2.6.1.1
   2-Oxoglutarate + L-aspartate ⇌ L-glutamate + Oxaloacetate  (cytoplasm)
   Genes: 1248438.3.118.peg or 1248438.3.1753.peg or 1248438.3.2152.peg or 1248438.3.2315.peg or 1248438.3.2499.peg or 1248438.3.2701.peg or 1248438.3.2737.peg or 1248438.3.3160.peg or 1248438.3.3768.peg or 1248438.3.427.peg or 1248438.3.4277.peg or 1248438.3.69.peg or 1248438.3.753.peg
   Rhea 21827; KEGG R00355; MetaNetX MNXR96079

Genes: 1248438.3.3987.peg, 1248438.3.3779.peg, 1248438.3.4209.peg, 1248438.3.2503_25.peg, 1248438.3.3814_26.peg, 1248438.3.3298_23.peg, 1248438.3.1901_11.peg, 1248438.3.4590_11.peg, 1248438.3.peg.2989, 1248438.3.118.peg, 1248438.3.1753.peg, 1248438.3.2152.peg, 1248438.3.2315.peg, 1248438.3.2499.peg, 1248438.3.2701.peg, 1248438.3.2737.peg, 1248438.3.3160.peg, 1248438.3.3768.peg, 1248438.3.427.peg, 1248438.3.4277.peg, 1248438.3.69.peg, 1248438.3.753.peg, g.25866.CDS.3805, g.25866.CDS.2216, g.25866.CDS.597, g.25866.CDS.3514, g.25866.CDS.3915, 1248438.3.1759_15.peg

Subsystem: Alanine and aspartate metabolism